Organism: Bifidobacterium myosotis. Proteins placed by automatic annotation (unreviewed entries).

Sub-pathway: D-glyceraldehyde 3-phosphate and glycerone phosphate from D-glucose
Step 2 of 4: glucose-6-phosphate isomerase (EC 5.3.1.9). Genes: pgi (BMYO_0491, A0A261FPS4)
  alpha-D-glucose 6-phosphate = beta-D-fructose 6-phosphate [RHEA:11816]
Step 4 of 4: fructose-bisphosphate aldolase (EC 4.1.2.13). Genes: BMYO_1493 (A0A261FIH7)
  beta-D-fructose 1,6-bisphosphate = D-glyceraldehyde 3-phosphate + dihydroxyacetone phosphate [RHEA:14729]

Sub-pathway: D-glyceraldehyde 3-phosphate from glycerone phosphate
Step 1 of 1: triose-phosphate isomerase (EC 5.3.1.1). Genes: tpiA (BMYO_1716, A0A261FGV0)
  D-glyceraldehyde 3-phosphate = dihydroxyacetone phosphate [RHEA:18585]

Sub-pathway: pyruvate from D-glyceraldehyde 3-phosphate
Step 2 of 5: phosphoglycerate kinase (EC 2.7.2.3). Genes: pgk (BMYO_1717, A0A261FGD2)
  (2R)-3-phosphoglycerate + ATP = (2R)-3-phospho-glyceroyl phosphate + ADP [RHEA:14801]
Step 3 of 5: phosphoglycerate mutase (2,3-diphosphoglycerate-dependent) (EC 5.4.2.11); phosphoglycerate mutase (2,3-diphosphoglycerate-independent) (EC 5.4.2.12). Genes: gpmA (BMYO_0272, A0A261FQM5)
  (2R)-2-phosphoglycerate = (2R)-3-phosphoglycerate [RHEA:15901]
Step 4 of 5: phosphopyruvate hydratase (EC 4.2.1.11). Genes: eno (BMYO_1206, A0A261FKN1)
  (2R)-2-phosphoglycerate = phosphoenolpyruvate + H2O [RHEA:10164]
Step 5 of 5: pyruvate kinase (EC 2.7.1.40). Genes: BMYO_1172 (A0A261FKA8)
  pyruvate + ATP = phosphoenolpyruvate + ADP + H(+) [RHEA:18157]

Pathway: glycolysis (carbohydrate degradation) in Bifidobacterium myosotis.
